Oxidative phosphorylation - Salinimicrobium tongyeongense
KEGG pathway sahn00190
Organism: Salinimicrobium tongyeongense (Prokaryotes > Bacteria > Bacteroidota > Salinimicrobium)
Genes are placed on KEGG's reference pathway by orthology. The organism may not use every step.
Only part of this genome's gene assignments is listed here.
Class: Metabolism > Energy metabolism

Reactions:
- Succinate + Quinone => Fumarate + Hydroquinone. Quinone + Succinate <=> Hydroquinone + Fumarate (R02164, EC 1.3.5.1). Catalysed by succinate dehydrogenase flavoprotein subunit: JRG66_06185, JRG66_07925; succinate dehydrogenase iron-sulfur subunit: JRG66_06180, JRG66_07920.

Other genes on the map:
- JRG66_00195: cytochrome ubiquinol oxidase subunit I [K00425; EC 7.1.1.7]
- JRG66_00190: cytochrome d ubiquinol oxidase subunit II [K00426; EC 7.1.1.7]
- ppk1 (JRG66_02110): polyphosphate kinase 1 [K00937; EC 2.7.4.1]
- ppk1 (JRG66_14750): polyphosphate kinase 1 [K00937; EC 2.7.4.1]
- JRG66_04730: inorganic diphosphatase [K01507; EC 3.6.1.1]
- atpB (JRG66_07075): F-type H+-transporting ATPase subunit a [K02108]
- atpE (JRG66_07070): F-type H+-transporting ATPase subunit c [K02110]
- JRG66_07055: F0F1 ATP synthase subunit alpha [K02111; EC 7.1.2.2, 7.2.2.1]
- JRG66_06075: F0F1 ATP synthase subunit beta [K02112; EC 7.1.2.2, 7.2.2.1]
- atpH (JRG66_07060): F-type H+-transporting ATPase subunit delta [K02113]
- atpG (JRG66_07045): F-type H+-transporting ATPase subunit gamma [K02115]
- cyoE (JRG66_05320): protoheme IX farnesyltransferase [K02257; EC 2.5.1.141]
- JRG66_12745: COX15/CtaA family protein [K02259; EC 1.17.99.9]
- JRG66_05390: cbb3-type cytochrome c oxidase subunit I [K02274; EC 7.1.1.9]
- JRG66_05395: cytochrome c oxidase subunit II [K02275; EC 7.1.1.9]
- JRG66_05310: cytochrome c oxidase subunit 3 [K02276; EC 7.1.1.9]
- JRG66_05315: cytochrome c oxidase subunit 3 [K02276; EC 7.1.1.9]
- JRG66_03370: NAD(P)/FAD-dependent oxidoreductase [K03885; EC 1.6.5.9]
- ccoN (JRG66_08905): cytochrome-c oxidase, cbb3-type subunit I [K15862; EC 7.1.1.9]

Modules complete in this genome:
- Cytochrome c oxidase, cbb3-type (M00156)
- Cytochrome c oxidase, prokaryotes (M00155)
- F-type ATPase, prokaryotes and chloroplasts (M00157)
